S-methyl-5'-thioadenosine degradation I

Organism: Capsella grandiflora
Source: CgrandifloraCyc enzyme list, placed on PMN pathways by enzyme name (computationally predicted pathway/genome database)

Reactions in order:
1. S-methyl-5'-thioadenosine + H2O => 5-(methylsulfanyl)-D-ribose + adenine (EC 3.2.2.9, 3.2.2.16; METHYLTHIOADENOSINE-NUCLEOSIDASE-RXN)
   enzyme: 5'-methylthioadenosine nucleosidase, encoded by Cagra.5133s0006, Cagra.1226s0103
2. ATP + 5-(methylsulfanyl)-D-ribose => H+ + ADP + S-methyl-5-thio-α-D-ribose 1-phosphate (EC 2.7.1.100; 5-METHYLTHIORIBOSE-KINASE-RXN)
   enzyme: MTR kinase, encoded by Cagra.18586s0001

Genes (3): Cagra.5133s0006, Cagra.1226s0103, Cagra.18586s0001

Identifier: PWY-6754
Pathway class: S-methyl-5'-thioadenosine Degradation
Part of: L-methionine salvage cycle I (bacteria and plants); L-methionine salvage cycle II (plants)
Linked pathways: S-methyl-5'-thioadenosine -> spermine biosynthesis -> spermidine biosynthesis I
Evidence in the reference record: experimental
References: PMID 15557090

Summary (from the reference record of this pathway):
General Background S-methyl-5'-thioadenosine (MTA) is a side product in the biosynthesis of several important compounds. An important case is polyamine synthesis, where L-methionine is consumed through the utilization of S-adenosyl-L-methionine (SAM) in a reaction that releases MTA (see the pathway superpathway of polyamine biosynthesis II). MTA is a strong inhibitor of polyamine biosynthesis and transmethylation reactions, and its concentration needs to be tightly regulated. Another example is found in the pathogen Pseudomonas aeruginosa, where MTA is a by product in the synthesis of the autoinducer compounds PAI-1 and PAI-2 (see autoinducer AI-1 biosynthesis). To ensure that the pathways that produce MTA as a byproduct are not blocked, the organism must remove this compound. The most common way of achieving it is through the methionine salvage pathway, in which MTA is recycled through a series of reactions back to AMP and L-methionine. While the methionine salvage pathway is widely conserved, its initial steps, converting MTA to S-methyl-5-thio-α-D-ribose 1-phosphate, differ among microorganisms and plants (such as the bacteria Klebsiella pneumoniae [PMID 8694776] and Bacillus subtilis [PMID 12022921]), protozoans (such as Giardia intestinalis and Plasmodium falciparum [PMID 2854458]) and mammalian cells. The different routes employed by these organisms are described in the different pathways under S-methyl-5'-thioadenosine Degradation. About This Pathway This pathway is found mostly in bacteria and plants. In it MTA is degraded to S-methyl-5-thio-α-D-ribose 1-phosphate (MTRP) in two steps; MTA is initially cleaved to adenine and S-methyl-5-thio-D-ribose (MTR) by 5'-methylthioadenosine nucleosidase, followed by phosphorylation of MTR to MTRP by 5'-methylthioribose kinase.
